Organism: Mus musculus (translated from human by orthology)
Evidence: text mining, prediction, high-throughput screens or automatic expansion of pathway diagrams; not curated as such by hand

Text-mined or predicted regulation:
- Prkcq (Protein kinase C theta type) acts on [this gene product] [NetworKIN; PMID 17570479]
- Hif1a (Hypoxia-inducible factor 1-alpha) regulates transcription of [this gene product] [HTRIdb, PAZAR, DoRothEA confidence D; PMID 19828020]
- Transcription factors without a cited paper, each regulates transcription of [this gene product]: Arid3a, Atf3, Atf7, Bach2, Batf, Bcl11a, Cdx2, Cebpb, Cebpd, Creb1, E2f5, Ebf1, Elf1, Elf3, Etv1, Etv4, Fosl1, Fosl2, Foxa2, Foxk2, Gabpa, Gata1, Gata4, Gata6, Gm28047, Gtf2b, Hbp1, Hmbox1, Hnf1b, Ikzf1, Irf1, Irf4, Jun, Junb, Jund, Klf5, Klf6, Maf, Maff, Mafk, Max, Mbd1, Meis2, Myb, Mybl2, Myc, Nfe2l2, Nr1h2, Nr3c1, Onecut1, Pbx2, Pknox1, Prdm1, Prox1, Rbpj, Rela, Runx1, Runx3, Six5, Sox6, Sp1, Spi1, Spib, Tbp, Tbx21, Tcf7l2, Terf1, Usf1, Yy1, Zc3h8, Zfp217, Zfx, Zhx1, Znf318 [ReMap, DoRothEA confidence D]; Cebpa, Ctcf, E2f4, Esr1, Ets1, Fos, Foxa1, Gata2, Gata3, Stat1, Tfap2c [PAZAR, DoRothEA confidence D]; Hnf4a, Mitf, Tal1 [PAZAR, ReMap, DoRothEA confidence B]; Klf4 [JASPAR, ReMap, DoRothEA confidence C]; Nr2f2, Zeb2 [ARACNe-GTEx, ReMap, DoRothEA confidence C]

Target: Anxa4
Identifier: P97429
Protein name: Annexin A4